Cysteine Metabolism in Celeribacter baekdonensis DSM 27375
Subsystem of EMBL GEMs Celeribacter baekdonensis DSM 27375, a genome-scale metabolic model of Celeribacter baekdonensis DSM 27375. It holds 10 reactions and 17 genes.
The model file names no subsystems; reactions are grouped by the subsystem or pathway that their identifiers have in BiGG, VMH, KEGG or MetaCyc, so a group may be only a fragment of its pathway.

- Cys-Gly + H2O → L-Cysteine + Glycine in the cytosol. Alanyl aminopeptidase (cys-gly) (EC 3.4.13.18), encoded by pepN [WP_074641944_1] or BLT54_RS11820 [WP_074645217_1] or BLT54_RS18625 [WP_074646680_1].
- L-Cysteine + H2O → Hydrogen sulfide + Ammonium + Pyruvate in the cytosol. Cysteine Desulfhydrase (EC 4.4.1.8), encoded by metC [WP_074644924_1].
- O-Acetyl-L-serine + Hydrogen sulfide → Acetate + L-Cysteine + H+ in the cytosol. Cysteine synthase (EC 2.5.1.65), encoded by BLT54_RS01630 [WP_074640403_1] or BLT54_RS02230 [WP_074640575_1].
- ATP + GTP + H2O + Sulfate → Adenosine 5'-phosphosulfate + GDP + Phosphate + Diphosphate in the cytosol. Sulfate adenyltransferase (EC 2.7.7.4), encoded by tuf [WP_074646537_1].
- Adenosine 5'-phosphosulfate + ATP → ADP + H+ + 3'-Phosphoadenylyl sulfate in the cytosol. Adenylyl-sulfate kinase (EC 2.7.1.25), encoded by BLT54_RS15045 [WP_074646112_1].
- 3'-Phosphoadenylyl sulfate + Reduced thioredoxin → 2 H+ + Adenosine 3',5'-bisphosphate + Sulfite + Oxidized thioredoxin in the cytosol. Phosphoadenylyl-sulfate reductase (thioredoxin) (EC 1.8.4.8), encoded by trxA [WP_009570410_1] or trxC [WP_074643470_1] or BLT54_RS14505 [WP_074646012_1].
- H2O + Adenosine 3',5'-bisphosphate → AMP + Phosphate in the cytosol. 3',5'-bisphosphate nucleotidase (EC 3.1.3.7), encoded by surE [WP_074642060_1] or cysQ [WP_074644066_1].
- Glutaredoxin (reduced) + 3'-Phosphoadenylyl sulfate → Glutaredoxin (oxidized) + 2 H+ + Adenosine 3',5'-bisphosphate + Sulfite in the cytosol. Phosphoadenylyl-sulfate reductase (glutaredoxin) (EC 1.8.4.8), encoded by grxD [WP_074640721_1] or grxC [WP_074644129_1].
- Acetyl-CoA + L-Serine ⇌ O-Acetyl-L-serine + CoA in the cytosol. Serine O-acetyltransferase (EC 2.3.1.30), encoded by cysE [WP_074640492_1].
- O-Acetyl-L-serine + Thiosulfate → Acetate + S-Sulfo-L-cysteine in the cytosol. O-acetyl-L-serine sulfhydrylase (EC 2.5.1.47), encoded by BLT54_RS08955 [WP_074643811_1].